Propanoate metabolism - Pararhodospirillum photometricum
KEGG pathway rpm00640
Organism: Pararhodospirillum photometricum (Prokaryotes > Bacteria > Alphaproteobacteria > Pararhodospirillum)
Derived from the reference map by orthology, which does not show that the pathway is active here.
Class: Metabolism > Carbohydrate metabolism

[Propanoyl-CoA metabolism, propanoyl-CoA => succinyl-CoA (module M00741, complete in this genome)]
(1) Propanoyl-CoA => (S)-Methylmalonyl-CoA. ATP + Propanoyl-CoA + HCO3- <=> ADP + Orthophosphate + (S)-Methylmalonyl-CoA (R01859, EC 6.4.1.3). Catalysed by propionyl-CoA carboxylase alpha subunit: RSPPHO_00293; propionyl-CoA carboxylase beta subunit: RSPPHO_00294.
(2) (S)-Methylmalonyl-CoA <=> (R)-Methylmalonyl-CoA. (R)-Methylmalonyl-CoA <=> (S)-Methylmalonyl-CoA (R02765, EC 5.1.99.1). Catalysed by methylmalonyl-CoA/ethylmalonyl-CoA epimerase: RSPPHO_02711.
(3) (R)-Methylmalonyl-CoA <=> Succinyl-CoA (R00833, EC 5.4.99.2). Catalysed by methylmalonyl-CoA mutase: RSPPHO_02427, RSPPHO_02428; methylmalonyl-CoA mutase, C-terminal domain: RSPPHO_00082.

[Further reactions]
- Propenoyl-CoA <=> 3-Hydroxypropionyl-CoA. 3-Hydroxypropionyl-CoA <=> Propenoyl-CoA + H2O (R03045, EC 4.2.1.17). Catalysed by enoyl-CoA hydratase: RSPPHO_01357.
- 3-Oxopropanoate => Acetyl-CoA. 3-Oxopropanoate + CoA + NAD+ <=> Acetyl-CoA + CO2 + NADH + H+ (R00705, EC 1.2.1.18, 1.2.1.27). Catalysed by malonate-semialdehyde dehydrogenase (acetylating) / methylmalonate-semialdehyde dehydrogenase: RSPPHO_00764.
- 3-Oxopropanoate => Acetyl-CoA. 3-Oxopropanoate + CoA + NADP+ <=> Acetyl-CoA + CO2 + NADPH + H+ (R00706, EC 1.2.1.18). Catalysed by malonate-semialdehyde dehydrogenase (acetylating) / methylmalonate-semialdehyde dehydrogenase: RSPPHO_00764.
- Oxaloacetate + Propanoyl-CoA <=> 2-Methylcitrate. 2-Methylcitrate + CoA <=> Propanoyl-CoA + Oxaloacetate + H2O (R00931, EC 2.3.3.5). Catalysed by 2-methylcitrate synthase: prpC (RSPPHO_02006).
- 2-Methylcitrate => (Z)-But-2-ene-1,2,3-tricarboxylate. 2-Methylcitrate <=> (Z)-But-2-ene-1,2,3-tricarboxylate + H2O (R04424, EC 4.2.1.79). Catalysed by 2-methylcitrate dehydratase: prpD (RSPPHO_02004).
- (Z)-But-2-ene-1,2,3-tricarboxylate <=> (2S,3R)-3-Hydroxybutane-1,2,3-tricarboxylate. (2S,3R)-3-Hydroxybutane-1,2,3-tricarboxylate <=> (Z)-But-2-ene-1,2,3-tricarboxylate + H2O (R04425, EC 4.2.1.99). Catalysed by aconitate hydratase A / 2-methylisocitrate dehydratase: RSPPHO_02503, RSPPHO_02504.
- (2S,3R)-3-Hydroxybutane-1,2,3-tricarboxylate <=> Succinate. (2S,3R)-3-Hydroxybutane-1,2,3-tricarboxylate <=> Pyruvate + Succinate (R00409, EC 4.1.3.30). Catalysed by methylisocitrate lyase: prpB (RSPPHO_02005).
- Propanoyl-CoA <=> Propionyladenylate. Propionyladenylate + CoA <=> AMP + Propanoyl-CoA (R00926, EC 6.2.1.1, 6.2.1.17). Catalysed by acetyl-CoA synthetase: RSPPHO_01840, RSPPHO_02501; propionyl-CoA synthetase: RSPPHO_01003.
- Propionyladenylate <=> Propanoate. ATP + Propanoate <=> Diphosphate + Propionyladenylate (R01354, EC 6.2.1.1, 6.2.1.17). Catalysed by acetyl-CoA synthetase: RSPPHO_01840, RSPPHO_02501; propionyl-CoA synthetase: RSPPHO_01003.
- Enzyme N6-(dihydrolipoyl)lysine => Enzyme N6-(lipoyl)lysine. Enzyme N6-(dihydrolipoyl)lysine + NAD+ <=> Enzyme N6-(lipoyl)lysine + NADH + H+ (R07618, EC 1.8.1.4). Catalysed by dihydrolipoyl dehydrogenase: RSPPHO_02123, RSPPHO_02150.
- 3-Oxopropanoate <=> beta-Alanine. L-Alanine + 3-Oxopropanoate <=> Pyruvate + beta-Alanine (R00907, EC 2.6.1.18). Catalysed by beta-alanine--pyruvate transaminase: RSPPHO_00765.
- Acetyl-CoA => Malonyl-CoA. ATP + Acetyl-CoA + HCO3- <=> ADP + Orthophosphate + Malonyl-CoA (R00742, EC 6.4.1.2). Catalysed by acetyl-CoA carboxylase, biotin carboxylase subunit: RSPPHO_00976; acetyl-CoA carboxylase carboxyl transferase subunit alpha: RSPPHO_00106; acetyl-CoA carboxylase carboxyl transferase subunit beta: RSPPHO_02317; acetyl-CoA carboxylase biotin carboxyl carrier protein: RSPPHO_00975.
- (S)-Methylmalonate semialdehyde => Propanoyl-CoA. (S)-Methylmalonate semialdehyde + CoA + NAD+ <=> Propanoyl-CoA + CO2 + NADH + H+ (R00935, EC 1.2.1.27). Catalysed by malonate-semialdehyde dehydrogenase (acetylating) / methylmalonate-semialdehyde dehydrogenase: RSPPHO_00764.
- Succinate <=> Succinyl-CoA. ATP + Succinate + CoA <=> ADP + Orthophosphate + Succinyl-CoA (R00405, EC 6.2.1.5). Catalysed by succinyl-CoA synthetase alpha subunit: RSPPHO_02648; succinyl-CoA synthetase beta subunit: sucC (RSPPHO_02649).
- Hydroxyacetone => Propane-1,2-diol. Propane-1,2-diol + NAD+ <=> Hydroxyacetone + NADH + H+ (R10717, EC 1.1.1.6). Catalysed by glycerol dehydrogenase: RSPPHO_02904.
- (S)-Lactaldehyde <=> Methylglyoxal. (S)-Lactaldehyde + NAD+ <=> Methylglyoxal + NADH + H+ (R10715, EC 1.1.1.6). Catalysed by glycerol dehydrogenase: RSPPHO_02904.

[Compounds on the reference map, across all species]
Acetyl-CoA; Oxaloacetate; Succinate; Thiamin diphosphate; Malonyl-CoA; Succinyl-CoA; beta-Alanine; Propanoyl-CoA; 2-Oxobutanoate; Glycerone phosphate; Propanoate; (S)-Lactate; 3-Oxopropanoate; (S)-Lactaldehyde; Propanal; Acrylic acid; Methylglyoxal; Propane-1,2-diol; (S)-Methylmalonyl-CoA; Propynoate; Lactoyl-CoA; Propenoyl-CoA; 3-Hydroxypropanoate; (R)-Methylmalonyl-CoA; Methylmalonate; 2-Methylcitrate; beta-Alanyl-CoA; Propanoyl phosphate; (Z)-But-2-ene-1,2,3-tricarboxylate; (2S,3R)-3-Hydroxybutane-1,2,3-tricarboxylate; Hydroxyacetone; 3-Hydroxypropionyl-CoA; Propane-1-ol; Propionyladenylate; 2-Hydroxybutanoic acid; 3-Oxopropionyl-CoA; (S)-Methylmalonate semialdehyde; Enzyme N6-(lipoyl)lysine; Enzyme N6-(dihydrolipoyl)lysine; 2-(alpha-Hydroxypropyl)thiamine diphosphate; Enzyme N6-(S-propyldihydrolipoyl)lysine; 2-Methyl-trans-aconitate

[Modules complete in this genome]
- Propanoyl-CoA metabolism, propanoyl-CoA => succinyl-CoA (M00741)
- Methylcitrate cycle (M00982)

[Related pathways]
- Glycolysis / Gluconeogenesis; Citrate cycle (TCA cycle); Glycine, serine and threonine metabolism; Cysteine and methionine metabolism; Valine, leucine and isoleucine degradation; beta-Alanine metabolism; Pyruvate metabolism; C5-Branched dibasic acid metabolism; Pantothenate and CoA biosynthesis
